RNA processing > RNA splicing > spliceosome assembly/disassembly > RNA helicase activities > Prp2 RNA helicase
Chondrus crispus, MapMan bin assignment (Mercator4 X4, Ensembl Plants 39)

Identifier: 16.4.7.1.5
Parent bin: RNA processing > RNA splicing > spliceosome assembly/disassembly > RNA helicase activities

Genes assigned to this bin (1):
- CHC_T00010310001 (putative pre-mRNA-splicing factor ATP-dependent RNA helicase DHX16-like)
